Path2Models BMID000000140710: Reactions with no subsystem (part 3 of 6)
Organism: Shigella boydii serotype 18 (strain CDC 3083-94 / BS512)
904 reactions and 797 genes.

316. glycinamide ribonucleotide transformylase, EC 2.1.2.-
   H(+) + N(2)-formyl-N(1)-(5-phospho-D-ribosyl)glycinamide(2-) + ADP + phosphate ⇌ ATP + formate + N(1)-(5-phospho-D-ribosyl)glycinamide(1-)  (intracellular)
   Genes: MetaCyc_GI0O_2127_MONOMER

317. MNXR37985_i
   H2O + 4-deoxy-4-formamido-α-L-arabinopyranosyl ditrans,octacis-undecaprenyl phosphate ⇌ 4-amino-4-deoxy-alpha-L-arabinopyranosyl ditrans,octacis-undecaprenyl phosphate + formate  (intracellular)

318. MNXR63857_i, EC 2.4.2.43
   2 4-amino-4-deoxy-alpha-L-arabinopyranosyl ditrans,octacis-undecaprenyl phosphate + Kdo2-lipid A(6-) ⇌ (beta-L-Ara4N)2-(KDO)2-lipid A(2-) + 2 ditrans,octacis-undecaprenyl phosphate  (intracellular)
   Genes: MetaCyc_GI0O_2632_MONOMER

319. MNXR37391_i, EC 2.7.8.13
   ditrans,octacis-undecaprenyl phosphate + UDP-N-acetylmuramoyl-L-alanyl-γ-D-glutamyl-L-lysyl-D-alanine ⇌ N-acetylmuramoyl-L-alanyl-γ-D-glutamyl-L-lysyl- D-alanyl-diphosphoundecaprenol + UMP(2-)  (intracellular)
   Genes: MetaCyc_GI0O_80_MONOMER

320. MNXR62354_i, EC 2.4.1.227
   H(+) + N-acetylmuramoyl-L-alanyl-D-glutamyl-L-lysyl-D-alanine-diphosphoundecaprenyl-N-acetylglucosamine + UDP ⇌ N-acetylmuramoyl-L-alanyl-γ-D-glutamyl-L-lysyl- D-alanyl-diphosphoundecaprenol + UDP-N-acetyl-alpha-D-glucosamine(2-)  (intracellular)
   Genes: MetaCyc_GI0O_83_MONOMER

321. MNXR5195_i, EC 5.1.3.7
   UDP-N-acetyl-alpha-D-glucosamine(2-) ⇌ UDP-N-acetyl-D-galactosamine  (intracellular)
   Genes: MetaCyc_GI0O_1189_MONOMER

322. MNXR62270_i, EC 2.4.1.227
   H(+) + N-acetylglucosamine--N-acetylmuramyl-(pentapeptide) pyrophosphoryl-decaprenol + UDP ⇌ N-acetylmuramoyl-pentapeptide-diphospho-decaprenol + UDP-N-acetyl-alpha-D-glucosamine(2-)  (intracellular)
   Genes: MetaCyc_GI0O_83_MONOMER

323. MNXR62269_i, EC 2.7.8.-
   UDP-N-acetylmuramoyl-L-alanyl-D-glutamyl-6-carboxy-L-lysyl-D-alanyl-D-alanine + trans,octacis-decaprenyl phosphate ⇌ N-acetylmuramoyl-pentapeptide-diphospho-decaprenol + UMP(2-)  (intracellular)
   Genes: MetaCyc_GI0O_80_MONOMER

324. RXN-14025
   UMP(2-) + H2O ⇌ uridine + phosphate  (intracellular)

325. MNXR36198_i, EC 2.7.8.13
   UDP-N-acetylmuramoyl-L-alanyl-gamma-D-glutamyl-L-lysyl-D-alanyl-D-alanine(3-) + ditrans,octacis-undecaprenyl phosphate ⇌ undecaprenyldiphosphonato-N-acetylmuramoyl-L-alanyl-D-gamma-glutamyl-L-lysyl-D-alanyl-D-alanine + UMP(2-)  (intracellular)
   Genes: MetaCyc_GI0O_80_MONOMER

326. MNXR64216_i, EC 3.6.1.45
   H2O + UDP-sugar ⇌ 2 H(+) + alpha-D-hexose 1-phosphate(2-) + UMP(2-)  (intracellular)
   Genes: MetaCyc_GI0O_5161_MONOMER

327. UDP-N-acetyl-D-glucosamine:undecaprenyl-phosphate N-acetyl-D-glucosamine phosphotransferase, EC 2.7.8.33
   UDP-N-acetyl-alpha-D-glucosamine(2-) + ditrans,octacis-undecaprenyl phosphate ⇌ N-acetyl-D-glucosaminyldiphospho-ditrans,octacis-undecaprenol + UMP(2-)  (intracellular)
   Genes: MetaCyc_GI0O_4135_MONOMER

328. MNXR56888_i, EC 2.4.1.180
   H(+) + UDP + beta-D-ManNAcA-(1->4)-alpha-D-GlcNAc-1-diphospho-ditrans,octacis-undecaprenol ⇌ N-acetyl-D-glucosaminyldiphospho-ditrans,octacis-undecaprenol + UDP-N-acetyl-beta-D-mannosaminouronate  (intracellular)
   Genes: MetaCyc_GI0O_4124_MONOMER

329. MNXR64215_i, EC 1.1.1.-
   H2O + 2 NAD(+) + UDP-N-acetyl-alpha-D-mannosamine ⇌ 3 H(+) + 2 NADH(2-) + UDP-N-acetyl-beta-D-mannosaminouronate  (intracellular)
   Genes: MetaCyc_GI0O_4132_MONOMER

330. MNXR23952_i, EC 1.3.1.9
   H(+) + NADH(2-) + a trans dodec-2-enoyl-[acp] ⇌ a dodecanoyl-[acp] + NAD(+)  (intracellular)

331. MNXR64144_i, EC 1.2.1.-
   H2O + fatty aldehyde + NAD(+) ⇌ 2 H(+) + NADH(2-) + a 2,3,4-saturated fatty acid  (intracellular)

332. MNXR64197_i, EC 3.1.2.2
   H2O + a 2,3,4-saturated fatty acyl CoA ⇌ H(+) + CoA + a 2,3,4-saturated fatty acid  (intracellular)

333. MNXR61858_i, EC 6.2.1.3
   diphosphate(3-) + AMP + a 2,3,4-saturated fatty acyl CoA ⇌ CoA + ATP + a 2,3,4-saturated fatty acid  (intracellular)
   Genes: MetaCyc_GI0O_2066_MONOMER

334. MNXR22908_i, EC 1.1.1.1
   H(+) + NADH(2-) + 2-methylbutanal ⇌ 2-methylbutan-1-ol + NAD(+)  (intracellular)
   Genes: MetaCyc_GI0O_3438_MONOMER or MetaCyc_GI0O_268_MONOMER or MetaCyc_GI0O_1406_MONOMER or MetaCyc_GI0O_4005_MONOMER

335. MNXR22890_i, EC 1.1.1.1
   H(+) + NADH(2-) + isobutyraldehyde ⇌ isobutanol + NAD(+)  (intracellular)
   Genes: MetaCyc_GI0O_3438_MONOMER or MetaCyc_GI0O_268_MONOMER or MetaCyc_GI0O_1406_MONOMER or MetaCyc_GI0O_4005_MONOMER

336. L-Histidinol:NAD+ oxidoreductase, EC 1.1.1.23
   3 H(+) + 2 NADH(2-) + L-histidine zwitterion ⇌ L-histidinol(1+) + H2O + 2 NAD(+)  (intracellular)
   Genes: MetaCyc_GI0O_1211_MONOMER

337. MNXR22689_i, EC 1.1.1.1
   H(+) + NADH(2-) + 3-indoleglycolaldehyde ⇌ NAD(+) + indole-3-glycol  (intracellular)
   Genes: MetaCyc_GI0O_3438_MONOMER or MetaCyc_GI0O_268_MONOMER or MetaCyc_GI0O_1406_MONOMER or MetaCyc_GI0O_4005_MONOMER

338. MNXR21032_i, EC 1.1.1.1
   H(+) + NADH(2-) + (5-hydroxyindol-3-yl)acetaldehyde ⇌ NAD(+) + 5-hydroxytryptophol  (intracellular)
   Genes: MetaCyc_GI0O_3438_MONOMER or MetaCyc_GI0O_268_MONOMER or MetaCyc_GI0O_1406_MONOMER or MetaCyc_GI0O_4005_MONOMER

339. 3-Methylbutanol:NAD(P) oxidoreductase, EC 1.1.1.1, 1.1.1.265
   H(+) + NADH(2-) + 3-methylbutanal ⇌ isoamylol + NAD(+)  (intracellular)
   Genes: MetaCyc_GI0O_3438_MONOMER or MetaCyc_GI0O_268_MONOMER or MetaCyc_GI0O_1406_MONOMER or MetaCyc_GI0O_4005_MONOMER

340. RXN66-478
   phytol + NAD(+) ⇌ phytenal: C20H38O + NADH(2-) + H(+)  (intracellular)
   Genes: MetaCyc_GI0O_3438_MONOMER or MetaCyc_GI0O_268_MONOMER or MetaCyc_GI0O_1406_MONOMER or MetaCyc_GI0O_4005_MONOMER

341. MNXR21100_i, EC 1.1.1.1
   H(+) + NADH(2-) + 3-methoxy-4-hydroxyphenylglycolaldehyde ⇌ 3-methoxy-4-hydroxyphenylglycol + NAD(+)  (intracellular)
   Genes: MetaCyc_GI0O_3438_MONOMER or MetaCyc_GI0O_268_MONOMER or MetaCyc_GI0O_1406_MONOMER or MetaCyc_GI0O_4005_MONOMER

342. Secondary_alcohol:NAD+ oxidoreductase, EC 1.1.1.1, 1.1.1.-
   H(+) + NADH(2-) + ketone ⇌ a secondary alcohol + NAD(+)  (intracellular)
   Genes: MetaCyc_GI0O_3438_MONOMER or MetaCyc_GI0O_268_MONOMER or MetaCyc_GI0O_1406_MONOMER or MetaCyc_GI0O_4005_MONOMER

343. MNXR22914_i, EC 1.1.1.1
   H(+) + NADH(2-) + 3-methylthiopropanal ⇌ 3-methylthiopropanol + NAD(+)  (intracellular)
   Genes: MetaCyc_GI0O_3438_MONOMER or MetaCyc_GI0O_268_MONOMER or MetaCyc_GI0O_1406_MONOMER or MetaCyc_GI0O_4005_MONOMER

344. galactitol-1-phosphate:NAD+ oxidoreductase, EC 1.1.1.251
   H(+) + NADH(2-) + L-tagatofuranose 6-phosphate(2-) ⇌ galactitol 1-phosphate + NAD(+)  (intracellular)
   Genes: MetaCyc_GI0O_1142_MONOMER

345. MNXR23091_i, EC 1.2.1.-
   2 H2O + L-1-piperideine-6-carboxylate + NAD(+) ⇌ H(+) + NADH(2-) + L-2-aminoadipate  (intracellular)

346. MNXR37261_i, EC 1.14.13.83
   H2O + NAD(+) + precorrin-3B ⇌ H(+) + NADH(2-) + precorrin-3A(7-) + dioxygen  (intracellular)

347. MNXR37188_i, EC 1.1.1.57
   H(+) + NADH(2-) + keto-D-fructuronate ⇌ D-mannonate + NAD(+)  (intracellular)
   Genes: MetaCyc_GI0O_783_MONOMER or MetaCyc_GI0O_4786_MONOMER

348. MNXR61625_i
   CoA + 2-oxoglutarate + NAD(+) ⇌ NADH(2-) + CO(2) + succinyl-CoA  (intracellular)
   Genes: MetaCyc_GI0O_643_MONOMER

349. MNXR64187_i, EC 6.2.1.5
   ADP + phosphate + succinyl-CoA ⇌ CoA + succinate(2-) + ATP  (intracellular)
   Genes: MetaCyc_GI0O_644_MONOMER or MetaCyc_GI0O_645_MONOMER

350. R02508, EC 2.5.1.48
   H(+) + succinate(2-) + cystathionine ⇌ L-cysteine zwitterion + O-succinyl-L-homoserinate(1-)  (intracellular)
   Genes: SbBS512_E4425

351. MNXR21031_i
   (5-hydroxyindol-3-yl)acetaldehyde + L-cysteine zwitterion ⇌ 5-hydroxyindole thiazolidine carboxylate + H2O  (intracellular)

352. MNXR62633_i, EC 2.8.1.7
   H(+) + L-cysteine zwitterion + a sulfur acceptor ⇌ L-alanine zwitterion + S-sulfanyl-[acceptor]  (intracellular)
   Genes: MetaCyc_GI0O_1883_MONOMER or MetaCyc_GI0O_2903_MONOMER or MetaCyc_GI0O_3056_MONOMER or MetaCyc_GI0O_3057_MONOMER

353. MNXR49832_i, EC 2.8.1.7
   L-cysteine zwitterion + a [ThiI sulfur-carrier protein]-L-cysteine ⇌ a [ThiI sulfur-carrier protein]-S-sulfanylcysteine + L-alanine zwitterion  (intracellular)
   Genes: MetaCyc_GI0O_1883_MONOMER or MetaCyc_GI0O_2903_MONOMER or MetaCyc_GI0O_3056_MONOMER or MetaCyc_GI0O_3057_MONOMER

354. MNXR24016_i
   a ThiI sulfur-carrier protein + AMP + a thiocarboxy-adenylated-[ThiS-Protein] ⇌ a [ThiI sulfur-carrier protein]-S-sulfanylcysteine + a carboxy-adenylated-[ThiS sulfur-carrier protein]  (intracellular)

355. MNXR24017_i, EC 2.7.7.73
   diphosphate(3-) + a carboxy-adenylated-[ThiS sulfur-carrier protein] ⇌ a ThiS sulfur-carrier protein + ATP  (intracellular)

356. MNXR24802_i, EC 2.8.1.10
   2-iminoacetate + 1-deoxy-D-xylulose 5-phosphate(2-) + a thiocarboxy-adenylated-[ThiS-Protein] ⇌ a ThiS sulfur-carrier protein + 2 H2O + (R,Z)- 2-(2-carboxy-4-methylthiazol-5(2H)-ylidene)ethyl phosphate  (intracellular)
   Genes: MetaCyc_GI0O_4478_MONOMER

357. MNXR62641_i, EC 2.5.1.3
   2 H(+) + 2-Methyl-4-amino-5-hydroxymethylpyrimidine diphosphate + (R,Z)- 2-(2-carboxy-4-methylthiazol-5(2H)-ylidene)ethyl phosphate ⇌ diphosphate(3-) + CO(2) + thiamine(1+) monophosphate(2-)  (intracellular)
   Genes: MetaCyc_GI0O_4481_MONOMER

358. MNXR7076_i, EC 4.1.1.68
   H(+) + (3E)-5-oxopent-3-ene-1,2,5-tricarboxylate ⇌ CO(2) + 2-oxohept-3-enedioate  (intracellular)
   Genes: MetaCyc_GI0O_4882_MONOMER

359. RXN-13824
   precorrin-6B + S-adenosyl-L-methionine ⇌ precorrin-7: C44H52N4O14 + S-adenosyl-L-homocysteine + CO(2) + 3 H(+)  (intracellular)

360. MNXR62487_i, EC 2.1.1.166
   H(+) + 2-O-methyluridine2552 in 23S rRNA + S-adenosyl-L-homocysteine ⇌ uridine2552 in 23S rRNA + S-adenosyl-L-methionine  (intracellular)
   Genes: MetaCyc_GI0O_3591_MONOMER

361. S-adenosyl-L-methionine:tRNA 5-methylaminomethyl-2-thiouridine methyltransferase, EC 2.1.1.61
   H(+) + S-adenosyl-L-homocysteine + tRNA containing 5-methylaminomethyl-2-thiouridylate ⇌ S-adenosyl-L-methionine + a tRNA containing 5-aminomethyl-2-thiouridine  (intracellular)
   Genes: MetaCyc_GI0O_1311_MONOMER or MetaCyc_GI0O_2700_MONOMER

362. MNXR62389_i, EC 2.1.1.197
   S-adenosyl-L-homocysteine + malonyl-CoA methyl ester ⇌ S-adenosyl-L-methionine + malonyl-CoA  (intracellular)

363. MNXR61852_i, EC 6.4.1.2
   H(+) + ADP + phosphate + malonyl-CoA ⇌ acetyl-CoA(4-) + ATP + bicarbonate  (intracellular)
   Genes: MetaCyc_GI0O_3287_MONOMER or MetaCyc_GI0O_178_MONOMER or MetaCyc_GI0O_2692_MONOMER or MetaCyc_GI0O_3288_MONOMER

364. MNXR20175_i, EC 6.3.4.14
   H(+) + a carboxylated-biotinylated [BCCP dimer] + ADP + phosphate ⇌ ATP + bicarbonate + a biotinylated [BCCP dimer]  (intracellular)

365. MNXR6776_i, EC 4.1.1.31
   oxaloacetate + phosphate ⇌ bicarbonate + phosphoenolpyruvate  (intracellular)
   Genes: MetaCyc_GI0O_4437_MONOMER

366. R07641, EC 6.3.4.16, 6.3.5.5
   2 H(+) + carbamoyl phosphate(2-) + 2 ADP + phosphate ⇌ NH4(+) + 2 ATP + bicarbonate  (intracellular)
   Genes: MetaCyc_GI0O_36_MONOMER or MetaCyc_GI0O_37_MONOMER

367. MNXR24220_i, EC 1.7.2.2
   7 H(+) + nitrite + 6 a reduced cytochrome c552 ⇌ 6 an oxidized cytochrome c552 + NH4(+) + 2 H2O  (intracellular)
   Genes: MetaCyc_GI0O_4591_MONOMER or MetaCyc_GI0O_4592_MONOMER or MetaCyc_GI0O_4586_MONOMER or MetaCyc_GI0O_4587_MONOMER or MetaCyc_GI0O_4588_MONOMER

368. MNXR61471_i, EC 1.7.2.2
   7 H(+) + nitrite + 6 a reduced c-type cytochrome ⇌ NH4(+) + 2 H2O + 6 ferricytochrome c  (intracellular)
   Genes: MetaCyc_GI0O_4586_MONOMER or MetaCyc_GI0O_4587_MONOMER or MetaCyc_GI0O_4588_MONOMER

369. MNXR62554_i, EC 1.7.2.4
   H2O + 2 ferricytochrome c + dinitrogen ⇌ 2 H(+) + 2 a reduced c-type cytochrome + dinitrogen oxide  (intracellular)

370. MNXR62051_i, EC 1.7.2.1
   H2O + nitric oxide + ferricytochrome c ⇌ 2 H(+) + nitrite + a reduced c-type cytochrome  (intracellular)

371. MNXR63083_i, EC 1.7.2.-
   3 H(+) + a reduced c-type cytochrome + nitric oxide ⇌ ferricytochrome c + hydroxylamine  (intracellular)

372. MNXR61915_i, EC 1.11.1.5
   2 H2O + 2 ferricytochrome c ⇌ 2 a reduced c-type cytochrome + hydrogen peroxide  (intracellular)
   Genes: MetaCyc_GI0O_3919_MONOMER

373. MNXR61999_i, EC 1.1.2.3
   (S)-lactate + 2 ferricytochrome c ⇌ 2 a reduced c-type cytochrome + pyruvate  (intracellular)
   Genes: MetaCyc_GI0O_4031_MONOMER

374. MNXR62050_i, EC 1.7.2.5
   H2O + 2 ferricytochrome c + dinitrogen oxide ⇌ 2 H(+) + 2 a reduced c-type cytochrome + 2 nitric oxide  (intracellular)
   Genes: MetaCyc_GI0O_3164_MONOMER or MetaCyc_GI0O_3165_MONOMER

375. MNXR61472_i, EC 1.7.2.3
   H2O + 2 ferricytochrome c + trimethylamine ⇌ 2 H(+) + 2 a reduced c-type cytochrome + trimethylamine N-oxide  (intracellular)
   Genes: MetaCyc_GI0O_2167_MONOMER or MetaCyc_GI0O_2168_MONOMER

376. MNXR52433_i, EC 1.7.2.3
   H2O + trimethylamine + a menaquinone ⇌ H(+) + a menaquinol + trimethylamine N-oxide  (intracellular)
   Genes: MetaCyc_GI0O_3976_MONOMER or MetaCyc_GI0O_2167_MONOMER or MetaCyc_GI0O_2168_MONOMER

377. MNXR52452_i, EC 1.1.5.4
   a menaquinol + oxaloacetate ⇌ a menaquinone + (S)-malate  (intracellular)

378. MNXR62553_i, EC 1.7.5.2
   H2O + dinitrogen oxide + a menaquinone ⇌ 2 nitric oxide + a menaquinol  (intracellular)
   Genes: MetaCyc_GI0O_3164_MONOMER

379. MNXR52032_i, EC 1.8.5.3
   H2O + dimethyl sulfide + a menaquinone ⇌ a menaquinol + dimethyl sulfoxide  (intracellular)
   Genes: MetaCyc_GI0O_1777_MONOMER or MetaCyc_GI0O_1778_MONOMER or MetaCyc_GI0O_2433_MONOMER or MetaCyc_GI0O_2434_MONOMER

380. MNXR63898_i, EC 1.12.99.6
   2 H(+) + H2 + a menaquinone ⇌ 2 H(+) + a menaquinol  (intracellular)
   Genes: MetaCyc_GI0O_1872_MONOMER or MetaCyc_GI0O_2273_MONOMER or MetaCyc_GI0O_2343_MONOMER or MetaCyc_GI0O_2344_MONOMER or MetaCyc_GI0O_2853_MONOMER or MetaCyc_GI0O_3421_MONOMER or MetaCyc_GI0O_3422_MONOMER or MetaCyc_GI0O_2345_MONOMER or MetaCyc_GI0O_3420_MONOMER or MetaCyc_GI0O_3423_MONOMER

381. MNXR63934_i, EC 1.3.5.3
   protoporphyrinogen(2-) + 3 a menaquinone ⇌ 3 a menaquinol + Protoporphyrin  (intracellular)
   Genes: MetaCyc_GI0O_4316_MONOMER

382. MNXR52112_i, EC 1.3.5.4
   succinate(2-) + a menaquinone ⇌ a menaquinol + fumarate(2-)  (intracellular)
   Genes: MetaCyc_GI0O_4678_MONOMER or MetaCyc_GI0O_4679_MONOMER

383. MNXR22505_i, EC 4.3.2.1
   L-canavanine + fumarate(2-) ⇌ canavaninosuccinate  (intracellular)
   Genes: MetaCyc_GI0O_4441_MONOMER or MetaCyc_GI0O_4524_MONOMER

384. MNXR20784_i, EC 6.3.4.5
   H(+) + canavaninosuccinate + diphosphate(3-) + AMP ⇌ O-ureidohomoserine + ATP + L-aspartate(1-)  (intracellular)
   Genes: MetaCyc_GI0O_3599_MONOMER

385. MNXR36924_i, EC 3.4.13.21
   an L-amino acid + L-aspartate(1-) ⇌ a dipetide with aspartate at N-terminal + H2O  (intracellular)
   Genes: MetaCyc_GI0O_4510_MONOMER

386. MNXR23982_i
   H2O + dimethyl sulfide + NAD(+) ⇌ H(+) + NADH(2-) + dimethyl sulfoxide  (intracellular)
   Genes: MetaCyc_GI0O_2434_MONOMER

387. 3-methyl-2-oxobutanoate:NAD+ oxidoreductase (CoA-mehtylpropanoylating), EC 1.2.1.25
   CoA + 3-methyl-2-oxobutanoate + NAD(+) ⇌ NADH(2-) + CO(2) + isobutyryl-CoA  (intracellular)

388. MNXR62231_i
   2-Hydroxymuconate semialdehyde + CO(2) ⇌ H(+) + H(+) + 2-hydroxy-5-carboxymuconate-6-semialdehyde  (intracellular)

389. MNXR21085_i
   H(+) + 2-hydroxy-5-carboxymuconate-6-semialdehyde ⇌ 3,4-dihydroxybenzoate + dioxygen  (intracellular)

390. MNXR24167_i
   2 H(+) + menadione + 2 superoxide ⇌ menadiol + 2 dioxygen  (intracellular)
   Genes: MetaCyc_GI0O_3461_MONOMER

391. N-Methyl-L-amino-acid:oxygen oxidoreductase (demethylating), EC 1.5.3.2
   hydrogen peroxide + an L-amino acid + formaldehyde ⇌ N-methyl-L-amino acid + H2O + dioxygen  (intracellular)
   Genes: MetaCyc_GI0O_2270_MONOMER

392. MNXR3652_i, EC 1.5.3.2
   H2O + N(alpha)-methyl-L-tryptophan zwitterion + dioxygen ⇌ hydrogen peroxide + formaldehyde + L-tryptophan zwitterion  (intracellular)

393. methanol:hydrogen-peroxide oxidoreductase, EC 1.11.1.21, 1.11.1.6, 1.11.1.7
   2 H2O + formaldehyde ⇌ methanol + hydrogen peroxide  (intracellular)
   Genes: SbBS512_E4429

394. MNXR21002_i, EC 3.1.1.1
   H(+) + methanol + indole-3-acetate ⇌ methyl indole-3-acetate + H2O  (intracellular)
   Genes: MetaCyc_GI0O_3793_MONOMER

395. MNXR62209_i, EC 3.1.1.1
   H2O + methyl (-)-jasmonate ⇌ H(+) + methanol + jasmonate  (intracellular)
   Genes: MetaCyc_GI0O_3793_MONOMER

396. MNXR24752_i, EC 3.1.1.1
   H(+) + methanol + salicylate ⇌ methyl salicylate + H2O  (intracellular)
   Genes: MetaCyc_GI0O_3793_MONOMER

397. MNXR37225_i, EC 3.1.1.11
   H2O + a pectin ⇌ methanol + a pectate  (intracellular)
   Genes: MetaCyc_GI0O_2581_MONOMER

398. MNXR22497_i, EC 3.1.1.11
   methanol + a homogalacturonan ⇌ methylesterified 1,4-α-D-galacturonosyl + H2O  (intracellular)
   Genes: MetaCyc_GI0O_2581_MONOMER

399. MNXR63976_i, EC 3.2.1.86
   H2O + methyl β-D-glucoside 6-phosphate ⇌ methanol + beta-D-glucose 6-phosphate(2-)  (intracellular)
   Genes: MetaCyc_GI0O_3158_MONOMER or MetaCyc_GI0O_3320_MONOMER

400. MNXR24374_i
   beta-D-glucose 6-phosphate(2-) + L-lysinium(1+) ⇌ fructoselysine-6-phosphate + H2O  (intracellular)

401. R08124, EC 2.7.1.-
   H(+) + fructoselysine-6-phosphate + ADP ⇌ fructoselysine + ATP  (intracellular)
   Genes: MetaCyc_GI0O_3751_MONOMER

402. MNXR24182_i
   fructoselysine ⇌ psicoselysine  (intracellular)
   Genes: MetaCyc_GI0O_3750_MONOMER

403. MNXR24841_i, EC 3.2.1.93
   H2O + alpha,alpha-trehalose 6-phosphate(2-) ⇌ beta-D-glucose + beta-D-glucose 6-phosphate(2-)  (intracellular)
   Genes: MetaCyc_GI0O_4836_MONOMER

404. MNXR13851_i, EC 3.2.1.28
   beta-D-glucose + alpha-D-glucose ⇌ alpha,alpha-trehalose + H2O  (intracellular)
   Genes: MetaCyc_GI0O_3923_MONOMER

405. MNXR63103_i, EC 3.2.1.21
   H2O + linustatin ⇌ beta-D-glucose + linamarin  (intracellular)
   Genes: MetaCyc_GI0O_838_MONOMER

406. MNXR63102_i, EC 3.2.1.21
   H2O + (R)-4-hydroxymandelonitrile beta-D-glucoside ⇌ beta-D-glucose + hydrogen cyanide + 4-hydroxybenzaldehyde  (intracellular)
   Genes: MetaCyc_GI0O_838_MONOMER

407. cellobiose glucohydrolase, EC 3.2.1.108, 3.2.1.21, 3.2.1.74
   2 beta-D-glucose ⇌ beta-cellobiose + H2O  (intracellular)
   Genes: MetaCyc_GI0O_838_MONOMER

408. MNXR49061_i, EC 3.2.1.21
   beta-D-glucose + a non glucosylated glucose acceptor ⇌ beta-D-glucoside + H2O  (intracellular)
   Genes: MetaCyc_GI0O_838_MONOMER

409. MNXR23025_i, EC 3.2.1.21
   H2O + cis-beta-D-glucosyl-2-hydroxycinnamate ⇌ beta-D-glucose + cis-2-coumarate  (intracellular)
   Genes: MetaCyc_GI0O_838_MONOMER

410. MNXR63104_i, EC 3.2.1.21
   H2O + neolinustatin ⇌ beta-D-glucose + lotaustralin  (intracellular)
   Genes: MetaCyc_GI0O_838_MONOMER

411. MNXR39730_i, EC 2.4.1.25
   beta-D-glucose + alpha-maltotetraose ⇌ alpha-maltotriose + beta-maltose  (intracellular)
   Genes: MetaCyc_GI0O_3797_MONOMER

412. MNXR61672_i, EC 3.2.1.1
   starch + H2O ⇌ glucose + beta-maltose  (intracellular)
   Genes: MetaCyc_GI0O_1053_MONOMER or MetaCyc_GI0O_3952_MONOMER

413. MNXR62566_i, EC 2.4.1.25
   linear maltodextrin + alpha-D-glucose ⇌ linear maltodextrin + beta-maltose  (intracellular)
   Genes: MetaCyc_GI0O_3797_MONOMER

414. 1,4-alpha-D-Glucan:orthophosphate alpha-D-glucosyltransferase, EC 2.4.1.1
   linear maltodextrin + phosphate ⇌ linear maltodextrin + alpha-D-glucose 1-phosphate(2-)  (intracellular)
   Genes: MetaCyc_GI0O_3798_MONOMER or MetaCyc_GI0O_3897_MONOMER

415. MNXR61973_i, EC 2.4.1.1
   limit dextrin + alpha-D-glucose 1-phosphate(2-) ⇌ glycogen + phosphate  (intracellular)
   Genes: MetaCyc_GI0O_3798_MONOMER or MetaCyc_GI0O_3897_MONOMER

416. MNXR37145_i, EC 2.4.1.1
   alpha-maltotetraose + alpha-D-glucose 1-phosphate(2-) ⇌ glycogen + phosphate  (intracellular)
   Genes: MetaCyc_GI0O_3798_MONOMER or MetaCyc_GI0O_3897_MONOMER

417. MNXR61970_i, EC 2.4.1.18
   alpha-D-glucose ⇌ glycogen  (intracellular)
   Genes: MetaCyc_GI0O_3893_MONOMER

418. MNXR22897_i, EC 2.4.1.18
   glycogen ⇌ a glucosylated glycogenin  (intracellular)

419. MNXR37629_i, EC 2.4.1.1
   a long-linear glucan + phosphate ⇌ a long-linear glucan + alpha-D-glucose 1-phosphate(2-)  (intracellular)
   Genes: MetaCyc_GI0O_3798_MONOMER or MetaCyc_GI0O_3897_MONOMER

420. MNXR22480_i, EC 3.2.1.1
   H2O + a long-linear glucan ⇌ a short glucan  (intracellular)
   Genes: MetaCyc_GI0O_1053_MONOMER or MetaCyc_GI0O_3952_MONOMER

421. MNXR22483_i, EC 2.4.1.25
   a long-linear glucan + alpha-D-glucose ⇌ a short glucan  (intracellular)
   Genes: MetaCyc_GI0O_3797_MONOMER

422. MNXR37560_i, EC 2.4.1.1
   a linear malto-oligosaccharide + phosphate ⇌ a linear malto-oligosaccharide + alpha-D-glucose 1-phosphate(2-)  (intracellular)
   Genes: MetaCyc_GI0O_3798_MONOMER or MetaCyc_GI0O_3897_MONOMER

423. MNXR37839_i, EC 2.4.1.1
   alpha-D-glucose 1-phosphate(2-) ⇌ a debranched limit dextrin + phosphate  (intracellular)
   Genes: MetaCyc_GI0O_3798_MONOMER or MetaCyc_GI0O_3897_MONOMER

424. MNXR19762_i, EC 3.2.1.33
   beta-D-glucose + a debranched limit dextrin ⇌ a limit dextrin with short branches + H2O  (intracellular)

425. MNXR63669_i, EC 2.4.1.25
   limit dextrin ⇌ a limit dextrin with short branches  (intracellular)
   Genes: MetaCyc_GI0O_3797_MONOMER

426. MNXR63884_i, EC 3.2.1.33
   H2O + limit dextrin ⇌ alpha-maltotetraose + a debranched limit dextrin  (intracellular)
   Genes: MetaCyc_GI0O_3894_MONOMER

427. MNXR39737_i, EC 2.4.1.1
   alpha-maltotriose + alpha-D-glucose 1-phosphate(2-) ⇌ alpha-maltotetraose + phosphate  (intracellular)
   Genes: MetaCyc_GI0O_3798_MONOMER or MetaCyc_GI0O_3897_MONOMER

428. MNXR63885_i, EC 2.4.1.1
   phosphate + alpha-D-glucose ⇌ alpha-D-glucose 1-phosphate(2-) + alpha-D-glucose  (intracellular)
   Genes: MetaCyc_GI0O_3798_MONOMER or MetaCyc_GI0O_3897_MONOMER

429. MNXR61869_i, EC 3.2.1.1
   H2O + alpha-D-glucose ⇌ alpha-maltopentaose + alpha-D-glucose  (intracellular)
   Genes: MetaCyc_GI0O_1053_MONOMER or MetaCyc_GI0O_3952_MONOMER

430. MNXR61734_i, EC 3.2.1.1, 3.2.1.98
   H2O + alpha-D-glucose ⇌ alpha-maltohexaose + alpha-D-glucose  (intracellular)
   Genes: MetaCyc_GI0O_1053_MONOMER or MetaCyc_GI0O_3952_MONOMER

431. MNXR61972_i, EC 2.4.1.21
   ADP + alpha-D-glucose ⇌ ADP-D-glucose + alpha-D-glucose  (intracellular)
   Genes: MetaCyc_GI0O_3896_MONOMER

432. MNXR63373_i, EC 2.4.1.18
   alpha-D-glucose ⇌ starch  (intracellular)
   Genes: MetaCyc_GI0O_3893_MONOMER

433. MNXR22478_i, EC 3.2.1.1
   starch + H2O ⇌ a large-branched glucan  (intracellular)
   Genes: MetaCyc_GI0O_1053_MONOMER or MetaCyc_GI0O_3952_MONOMER

434. MNXR39720_i, EC 3.2.1.20
   H2O + alpha-maltotriose ⇌ beta-maltose + alpha-D-glucose  (intracellular)

435. MNXR37180_i, EC 2.3.1.79
   CoA + 1-O-acetylmaltose ⇌ acetyl-CoA(4-) + beta-maltose  (intracellular)
   Genes: MetaCyc_GI0O_387_MONOMER

436. MNXR62625_i, EC 2.3.1.9
   CoA + β-ketovaleryl-CoA ⇌ acetyl-CoA(4-) + propanoyl-CoA  (intracellular)
   Genes: MetaCyc_GI0O_3012_MONOMER

437. MNXR63862_i, EC 4.1.1.41
   H(+) + (R)-methylmalonyl-CoA ⇌ CO(2) + propanoyl-CoA  (intracellular)
   Genes: MetaCyc_GI0O_3341_MONOMER

438. MNXR62031_i, EC 4.1.1.41
   H(+) + (S)-methylmalonyl-CoA ⇌ CO(2) + propanoyl-CoA  (intracellular)
   Genes: MetaCyc_GI0O_3341_MONOMER

439. MNXR62078_i, EC 2.8.3.1
   acetate + propanoyl-CoA ⇌ acetyl-CoA(4-) + propionate  (intracellular)
   Genes: MetaCyc_GI0O_1901_MONOMER

440. MNXR61851_i, EC 2.3.1.9
   CoA + acetoacetyl-CoA ⇌ 2 acetyl-CoA(4-)  (intracellular)
   Genes: MetaCyc_GI0O_3012_MONOMER

441. MNXR63950_i, EC 2.3.1.16, 2.3.1.n11
   CoA + 3-oxo-5,6-dehydrosuberyl-CoA ⇌ acetyl-CoA(4-) + 2,3-dehydroadipyl-CoA  (intracellular)
   Genes: MetaCyc_GI0O_4311_MONOMER

442. MNXR63951_i, EC 4.2.1.17
   H2O + 2,3-dehydroadipyl-CoA ⇌ 3-hydroxyadipyl-CoA  (intracellular)
   Genes: MetaCyc_GI0O_4738_MONOMER

443. MNXR55229_i
   3 H(+) + acetyl-CoA(4-) + 3-hydroxyadipyl-CoA ⇌ CoA + 2-[(1R,6S)-1,6-dihydroxycyclohexa-2,4-dien-1-yl]acetyl-coA + 2 H2O  (intracellular)
   Genes: MetaCyc_GI0O_4738_MONOMER

444. MNXR63213_i, EC 2.3.1.174
   CoA + 3-oxoadipyl-CoA(5-) ⇌ acetyl-CoA(4-) + succinyl-CoA  (intracellular)
   Genes: MetaCyc_GI0O_4311_MONOMER

445. MNXR62033_i, EC 5.4.99.2
   (R)-methylmalonyl-CoA ⇌ succinyl-CoA  (intracellular)

446. MNXR61980_i, EC 2.3.1.46
   CoA + O-succinyl-L-homoserinate(1-) ⇌ L-homoserine zwitterion + succinyl-CoA  (intracellular)
   Genes: MetaCyc_GI0O_4502_MONOMER

447. MNXR64196_i, EC 2.3.1.117
   H2O + (S)-2,3,4,5-tetrahydrodipicolinate(2-) + succinyl-CoA ⇌ CoA + L-2-succinylamino-6-oxoheptanedioate(3-)  (intracellular)
   Genes: MetaCyc_GI0O_157_MONOMER

448. MNXR61836_i, EC 2.3.1.37
   H(+) + glycine + succinyl-CoA ⇌ CoA + CO(2) + 5-aminolevulinate  (intracellular)
   Genes: MetaCyc_GI0O_4045_MONOMER

449. MNXR9219_i, EC 2.1.1.196
   2 H(+) + S-adenosyl-L-methionine + cobalt-precorrin-7 ⇌ CO(2) + S-adenosyl-L-homocysteine + cobalt-precorrin-8x  (intracellular)

450. MNXR37818_i
   cobalt-precorrin-8x ⇌ cobyrinate  (intracellular)

451. RXN-13826
   precorrin-7: C44H52N4O14 + S-adenosyl-L-methionine ⇌ precorrin-8X(7-) + S-adenosyl-L-homocysteine + 2 H(+)  (intracellular)

452. MNXR32316_i, EC 2.1.1.152
   H(+) + S-adenosyl-L-homocysteine + acetate + precorrin-6A ⇌ precorrin-5(8-) + S-adenosyl-L-methionine + H2O  (intracellular)

453. MNXR36765_i, EC 2.1.1.131
   2 H(+) + precorrin-4(8-) + S-adenosyl-L-homocysteine ⇌ S-adenosyl-L-methionine + precorrin-3B  (intracellular)

454. MNXR4115_i, EC 2.1.1.130
   H(+) + precorrin-3A(7-) + S-adenosyl-L-homocysteine ⇌ S-adenosyl-L-methionine + precorrin-2(7-)  (intracellular)

455. MNXR63613_i, EC 4.99.1.3
   4 H(+) + cobalt-precorrin-2 ⇌ precorrin-2(7-) + Co(2+)  (intracellular)

456. MNXR61936_i, EC 1.3.1.76
   2 H(+) + NADH(2-) + sirohydrochlorin ⇌ H(+) + precorrin-2(7-) + NAD(+)  (intracellular)
   Genes: MetaCyc_GI0O_3744_MONOMER

457. MNXR6043_i, EC 2.1.1.107
   S-adenosyl-L-homocysteine + precorrin-2(7-) ⇌ S-adenosyl-L-methionine + precorrin-1(8-)  (intracellular)
   Genes: MetaCyc_GI0O_4258_MONOMER

458. S-adenosyl-L-methionine:uroporphyrinogen-III C-methyltransferase, EC 2.1.1.107
   H(+) + S-adenosyl-L-homocysteine + precorrin-1(8-) ⇌ S-adenosyl-L-methionine + uroporphyrinogen III(8-)  (intracellular)
   Genes: MetaCyc_GI0O_4258_MONOMER

459. MNXR9218_i, EC 2.1.1.195
   2 H(+) + S-adenosyl-L-homocysteine + cobalt-precorrin-6A ⇌ S-adenosyl-L-methionine + cobalt-precorrin-5B  (intracellular)

460. MNXR9226_i, EC 3.7.1.12
   H2O + cobalt-precorrin-5A ⇌ H(+) + cobalt-precorrin-5B + acetaldehyde  (intracellular)

461. MNXR1047_i, EC 1.11.1.6
   2 H2O + acetaldehyde ⇌ hydrogen peroxide + ethanol  (intracellular)
   Genes: MetaCyc_GI0O_4424_MONOMER

462. acetyl-CoA:acetoin O-acetyltransferase, EC 2.3.1.190
   H(+) + NADH(2-) + acetyl-CoA(4-) + acetaldehyde ⇌ CoA + acetoin + NAD(+)  (intracellular)
   Genes: MetaCyc_GI0O_831_MONOMER

463. RXN-13909
   q-10-formyldihydrofolate: C20H19N7O7 + NADH(2-) + H(+) ⇌ 10-formyltetrahydrofolate(2-) + NAD(+)  (intracellular)
   Genes: MetaCyc_GI0O_469_MONOMER

464. MNXR62026_i, EC 2.1.2.9
   (6S)-5,6,7,8-tetrahydrofolate + N-formylmethionyl-tRNA(fMet) ⇌ 10-formyltetrahydrofolate(2-) + L-methionyl-tRNA(fMet)  (intracellular)
   Genes: MetaCyc_GI0O_3672_MONOMER

465. MNXR24159_i, EC 1.-.-.-
   NADH(2-) + Ox-Hybrid-Cluster-Proteins ⇌ Red-Hybrid-Cluster-Proteins + NAD(+)  (intracellular)
   Genes: MetaCyc_GI0O_2460_MONOMER

466. FADH2:NAD+ oxidoreductase, EC 1.5.1.37, 1.5.1.45
   2 H(+) + NADH(2-) + FAD ⇌ H(+) + FADH2 + NAD(+)  (intracellular)
   Genes: MetaCyc_GI0O_4873_MONOMER

467. Dihydrolipoamide:NAD+ oxidoreductase, EC 1.8.1.4
   H(+) + NADH(2-) + lipoamide ⇌ (R)-dihydrolipoamide + NAD(+)  (intracellular)
   Genes: MetaCyc_GI0O_106_MONOMER or MetaCyc_GI0O_109_MONOMER

468. MNXR55828_i, EC 2.3.1.12
   (R)-dihydrolipoamide + acetyl-CoA(4-) ⇌ CoA + S-acetyldihydrolipoamide  (intracellular)
   Genes: MetaCyc_GI0O_108_MONOMER

469. MNXR22918_i, EC 1.8.1.4
   H(+) + NADH(2-) + an [apo BCAA dehydrogenase E2 protein] N6-lipoyl-L-lysine ⇌ an [apo BCAA dehydrogenase E2 protein] N6-dihydrolipoyl-L-lysine + NAD(+)  (intracellular)
   Genes: MetaCyc_GI0O_106_MONOMER or MetaCyc_GI0O_109_MONOMER

470. MNXR19382_i, EC 2.3.1.168
   isobutyryl-CoA + an [apo BCAA dehydrogenase E2 protein] N6-dihydrolipoyl-L-lysine ⇌ an [apo BCAA dehydrogenase E2 protein] N6-S-[2-methylpropanoyl]dihydrolipoyl-L-lysine + CoA  (intracellular)

471. MNXR61463_i, EC 1.2.4.4
   H(+) + 3-methyl-2-oxobutanoate + an [apo BCAA dehydrogenase E2 protein] N6-lipoyl-L-lysine ⇌ an [apo BCAA dehydrogenase E2 protein] N6-S-[2-methylpropanoyl]dihydrolipoyl-L-lysine + CO(2)  (intracellular)

472. MNXR11510_i, EC 6.3.4.6
   2 H(+) + urea-1-carboxylate + ADP + phosphate ⇌ urea + CO(2) + H2O + ATP  (intracellular)

473. MNXR62394_i, EC 1.2.5.1
   H2O + pyruvate + L-glutamine residue ⇌ CO(2) + an ubiquinol + acetate  (intracellular)
   Genes: MetaCyc_GI0O_2461_MONOMER

474. MNXR63900_i, EC 1.1.5.3
   L-glutamine residue + sn-glycerol 3-phosphate(2-) ⇌ an ubiquinol + glycerone phosphate  (intracellular)

475. MNXR63948_i, EC 1.3.5.2, 1.3.99.11
   (S)-dihydroorotate + L-glutamine residue ⇌ an ubiquinol + orotate  (intracellular)
   Genes: MetaCyc_GI0O_2374_MONOMER

476. MNXR62587_i, EC 1.10.3.10, 1.10.3.11
   5 H(+) + 2 H2O + 2 L-glutamine residue ⇌ 5 H(+) + 2 an ubiquinol + dioxygen  (intracellular)
   Genes: MetaCyc_GI0O_651_MONOMER or MetaCyc_GI0O_652_MONOMER or MetaCyc_GI0O_2338_MONOMER or MetaCyc_GI0O_2339_MONOMER

477. MNXR61961_i, EC 1.1.5.2
   beta-D-glucose + L-glutamine residue ⇌ an ubiquinol + D-glucono-1,5-lactone  (intracellular)